Toluene degradation in Mycobacterium simulans
Subsystem of 627089.4 (emmamglass/ProbioticsAndWomensHealth), a genome-scale metabolic model of Mycobacterium simulans. It holds 5 reactions and 16 genes.
The model file names no subsystems; reactions are grouped by the subsystem or pathway that their identifiers have in BiGG, VMH, KEGG or MetaCyc, so a group may be only a fragment of its pathway.
Gene identifiers with a prefix, such as mcx:BN42_40744, appear to be sequence matches in KEGG and can belong to other species.

1. Dienelactone Hydrolase, EC 3.1.1.45
   2-Chloro-5-methyl-cis-dienelactone + H2O ⇌ 2-Chloro-5-methylmaleylacetate + H+  (cytosol)
   Genes: mcx:BN42_40744 or mmi:MMAR_3032 or mfa:Mfla_2602 or tpx:Turpa_0281 or srub:C2R22_03425 or bdm:EQG53_04535 or kal:KALB_5842 or mkn:MKAN_04810

2. Dienelactone Hydrolase, EC 3.1.1.45
   3-Chloro-2-methylmaleylacetate + H+ → 3-Chloro-2-methyldienelactone + H2O  (cytosol)
   Genes: mcx:BN42_40744 or mmi:MMAR_3032 or mfa:Mfla_2602 or tpx:Turpa_0281 or srub:C2R22_03425 or bdm:EQG53_04535 or kal:KALB_5842 or mkn:MKAN_04810

3. R05599, EC 4.2.1.-
   E-Phenylitaconyl-CoA + H2O ⇌ (Hydroxymethylphenyl)succinyl-CoA  (cytosol)
   Genes: smic:SmB9_10450 or fal:FRAAL3397

4. rxn03867, EC 2.3.1.-, 2.3.1.M17
   Benzoylsuccinyl-CoA + CoA ⇌ Succinyl-CoA + Benzoyl-CoA  (cytosol)
   Genes: tcl:Tchl_1385

5. rxn03868, EC 2.8.3.15
   Benzylsuccinate + Succinyl-CoA ⇌ Benzylsuccinyl-CoA + Succinate  (cytosol)
   Genes: hdh:G5B40_14185 or amq:AMETH_4630 or bfz:BAU07_03775 or bbr:BB4334 or boz:DBV39_02110

Genes: mcx:BN42_40744, mmi:MMAR_3032, mfa:Mfla_2602, tpx:Turpa_0281, srub:C2R22_03425, bdm:EQG53_04535, kal:KALB_5842, mkn:MKAN_04810, hdh:G5B40_14185, amq:AMETH_4630, bfz:BAU07_03775, bbr:BB4334, boz:DBV39_02110, smic:SmB9_10450, fal:FRAAL3397, tcl:Tchl_1385